Pathway: Selenocompound metabolism - Pseudonocardia petroleophila
KEGG pathway ppel00450
Organism: Pseudonocardia petroleophila (Prokaryotes > Bacteria > Actinomycetota > Pseudonocardia)
Genes are placed on KEGG's reference pathway by orthology. The organism may not use every step.
Class: Metabolism > Metabolism of other amino acids

[Reactions]
* L-Selenocysteine => L-Alanine + Hydrogen selenide. L-Selenocysteine + Reduced acceptor <=> Hydrogen selenide + L-Alanine + Acceptor (R03599, EC 4.4.1.16). Catalysed by cysteine desulfurase / selenocysteine lyase: H6H00_23035.
* Hydrogen selenide => Selenophosphoric acid. ATP + Hydrogen selenide + H2O <=> AMP + Selenophosphoric acid + Orthophosphate (R03595, EC 2.7.9.3). Catalysed by selenide, water dikinase: selD (H6H00_02290).
* L-Seryl-tRNA(Sec) + Selenophosphoric acid => L-Selenocysteinyl-tRNA(Sec). L-Seryl-tRNA(Sec) + Selenophosphoric acid <=> L-Selenocysteinyl-tRNA(Sec) + Orthophosphate (R08219, EC 2.9.1.1). Catalysed by L-seryl-tRNA(Ser) seleniumtransferase: H6H00_02295.
* Selenate => Adenylyl selenate. ATP + Selenate <=> Diphosphate + Adenylyl selenate (R04929, EC 2.7.7.4). Catalysed by sulfate adenylyltransferase subunit 1: H6H00_16175; sulfate adenylyltransferase subunit 2: H6H00_16180.
* Se-Methyl-L-selenocysteine => Methaneselenol. Se-Methyl-L-selenocysteine + H2O <=> Pyruvate + Ammonia + Methaneselenol (R09366, EC 4.4.1.1). Catalysed by cystathionine gamma-lyase: H6H00_14775.
* L-Selenocysteine => L-Selenocystathionine. O-Phosphorylhomoserine + L-Selenocysteine <=> L-Selenocystathionine + Orthophosphate (R04944, EC 2.5.1.48). Catalysed by cystathionine gamma-synthase: H6H00_04040.
* Selenohomocysteine => L-Selenomethionine. Selenohomocysteine + 5-Methyltetrahydropteroyltri-L-glutamate <=> L-Selenomethionine + Tetrahydropteroyltri-L-glutamate (R09365, EC 2.1.1.13, 2.1.1.14). Catalysed by 5-methyltetrahydrofolate--homocysteine methyltransferase: metH (H6H00_23575); 5-methyltetrahydropteroyltriglutamate--homocysteine methyltransferase: H6H00_23420, H6H00_29520.
* L-Selenomethionine => Methaneselenol. L-Selenomethionine + H2O <=> Methaneselenol + Ammonia + 2-Oxobutanoate (R04770, EC 4.4.1.1). Catalysed by cystathionine gamma-lyase: H6H00_14775.
* L-Selenomethionine => Selenomethionyl-tRNA(Met). ATP + L-Selenomethionine + tRNA(Met) <=> AMP + Diphosphate + Selenomethionyl-tRNA(Met) (R04773, EC 6.1.1.10). Catalysed by methionyl-tRNA synthetase: H6H00_04380.
* L-Selenocysteine => L-Selenocystathionine. O-Succinyl-L-homoserine + L-Selenocysteine <=> L-Selenocystathionine + Succinate (R04946, EC 2.5.1.48). Catalysed by cystathionine gamma-synthase: H6H00_04040.
* Selenite => Hydrogen selenide. Hydrogen selenide + 3 NADP+ + 3 H2O <=> Selenite + 3 NADPH + 5 H+ (R03596, EC 1.8.1.9). Catalysed by thioredoxin reductase (NADPH): H6H00_30755, trxB (H6H00_08730).
* Methylselenic acid => Methaneselenol. 2 NADPH + 2 H+ + Methylselenic acid <=> 2 NADP+ + 2 H2O + Methaneselenol (R09372, EC 1.8.1.9). Catalysed by thioredoxin reductase (NADPH): H6H00_30755, trxB.
